Protein lipoylation via endogenous pathway in Lautropia dentalis

Class: Protein modification. Proteins placed by automatic annotation (unreviewed entries).

Sub-pathway: protein N(6)-(lipoyl)lysine from octanoyl-[acyl-carrier-protein]
Step 2 of 2: lipoyl synthase (EC 2.8.1.8). Genes: lipA (EHV23_09400, A0A426FPK9)
  [[Fe-S] cluster scaffold protein carrying a second [4Fe-4S](2+) cluster] + N(6)-octanoyl-L-lysyl-[protein] + 2 oxidized [2Fe-2S]-[ferredoxin] + 2 S-adenosyl-L-methionine + 4 H(+) = [[Fe-S] cluster scaffold protein] + N(6)-[(R)-dihydrolipoyl]-L-lysyl-[protein] + 4 Fe(3+) + 2 hydrogen sulfide + 2 5'-deoxyadenosine + 2 L-methionine + 2 reduced [2Fe-2S]-[ferredoxin] [RHEA:16585]
